L-leucine degradation in Perkinsus chesapeaki

Class: Amino-acid degradation. Proteins placed by automatic annotation (unreviewed entries).

Sub-pathway: (S)-3-hydroxy-3-methylglutaryl-CoA from 3-isovaleryl-CoA
Step 2 of 3: methylcrotonoyl-CoA carboxylase (EC 6.4.1.4). Genes: FOL47_008742 (A0A7J6LC71), FOL47_005295 (A0A7J6LYP7)
  3-methylbut-2-enoyl-CoA + hydrogencarbonate + ATP = 3-methyl-(2E)-glutaconyl-CoA + ADP + phosphate + H(+) [RHEA:13589]
